Streptomycin biosynthesis - Thermococcus peptonophilus
KEGG pathway tpep00521
Organism: Thermococcus peptonophilus (Prokaryotes > Archaea > Methanobacteriota > Thermococcus)
The steps and any description are KEGG's general ones. This genome's genes are matched to them by orthology.
Class: Metabolism > Biosynthesis of other secondary metabolites

Streptomycin is an aminocyclitol-aminoglycoside antibiotic produced by Streptomyces griseus. Streptomycin consists of aminocyclitol (streptidine), 6-deoxyhexose (streptose), and N-methyl-L-glucosamine moieties, which are formed by independent biosynthetic pathways. All of the moieties are derived from D-glucose. The streptidine moiety is synthesized via myo-inositol, which is then oxidized at C-1 and transaminated to give scyllo-inosamine. After phosphorylation, the compound is transamidinated by arginine. The same procedure is repeated at the C-3 position. The streptose moiety is made from D-glucose via a dTDP-glucose pathway. The exact biosynthetic route for the N-methyl-L-glucosamine moiety is unknown, though the biosynthetic gene cluster have been proposed.

dTDP-L-Rha biosynthesis, Glc-1P => dTDP-L-Rha (module M00793, complete in this genome):
1. D-Glucose 1-phosphate => dTDP-glucose. dTTP + D-Glucose 1-phosphate <=> Diphosphate + dTDP-glucose (R02328, EC 2.7.7.24). Catalysed by glucose-1-phosphate thymidylyltransferase: A0127_06600, A0127_06690; UDP-N-acetylglucosamine diphosphorylase / glucose-1-phosphate thymidylyltransferase / UDP-N-acetylgalactosamine diphosphorylase / glucosamine-1-phosphate N-acetyltransferase / galactosamine-1-phosphate N-acetyltransferase: A0127_09000.
2. dTDP-glucose => dTDP-4-oxo-6-deoxy-D-glucose. dTDP-glucose <=> dTDP-4-oxo-6-deoxy-D-glucose + H2O (R06513, EC 4.2.1.46). Catalysed by dTDP-glucose 4,6-dehydratase: A0127_06595.
3. dTDP-4-oxo-6-deoxy-D-glucose <=> dTDP-4-dehydro-beta-L-rhamnose (R06514, EC 5.1.3.13). Catalysed by dTDP-4-dehydrorhamnose 3,5-epimerase: A0127_06580.
4. dTDP-4-dehydro-beta-L-rhamnose => dTDP-L-rhamnose. dTDP-L-rhamnose + NADP+ <=> dTDP-4-dehydro-beta-L-rhamnose + NADPH + H+ (R02777, EC 1.1.1.133). Catalysed by dTDP-4-dehydrorhamnose reductase: A0127_06565.

Further reactions:
D-Glucose 1-phosphate <=> D-Glucose 6-phosphate (R08639, EC 5.4.2.2). Catalysed by phosphomannomutase / phosphoglucomutase: A0127_09690.
D-Glucose 6-phosphate <=> 1D-myo-Inositol 3-phosphate (R07324, EC 5.5.1.4). Catalysed by myo-inositol-1-phosphate synthase: A0127_03975.
1D-myo-Inositol 3-phosphate => myo-Inositol. 1D-myo-Inositol 3-phosphate + H2O <=> myo-Inositol + Orthophosphate (R01187, EC 3.1.3.25). Catalysed by myo-inositol-1(or 4)-monophosphatase: A0127_01145.

Compounds on the reference map, across all species:
D-Glucose; D-Glucose 6-phosphate; D-Glucose 1-phosphate; myo-Inositol; Streptomycin; dTDP-4-dehydro-beta-L-rhamnose; 2,4,6/3,5-Pentahydroxycyclohexanone; dTDP-glucose; Streptidine 6-phosphate; Streptomycin 6-phosphate; 1-Amino-1-deoxy-scyllo-inositol; Dihydrostreptomycin 6-phosphate; 1-Amino-1-deoxy-scyllo-inositol 4-phosphate; 1-Guanidino-1-deoxy-scyllo-inositol 4-phosphate; 1D-1-Guanidino-3-amino-1,3-dideoxy-scyllo-inositol; dTDP-L-rhamnose; dTDP-L-dihydrostreptose; 1D-myo-Inositol 3-phosphate; 1-Guanidino-1-deoxy-scyllo-inositol; 1D-1-Guanidino-1-deoxy-3-dehydro-scyllo-inositol; O-(1->4)-alpha-L-Dihydrostreptosyl-streptidine 6-phosphate; NDP-N-methyl-L-glucosamine; N1-Amidinostreptamine 6-phosphate; dTDP-4-oxo-6-deoxy-D-glucose

Modules complete in this genome:
dTDP-L-Rha biosynthesis, Glc-1P => dTDP-L-Rha (M00793)

Related pathways:
Polyketide sugar unit biosynthesis
